DTTP biosynthesis in Pseudomonas reinekei

Class: Pyrimidine metabolism. Proteins placed by automatic annotation (unreviewed entries).

Member: thymidylate synthase (EC 2.1.1.45). Genes: thyA (BVK86_10395, A0A1H0Q606)
  dUMP + (6R)-5,10-methylene-5,6,7,8-tetrahydrofolate = 7,8-dihydrofolate + dTMP [RHEA:12104]
